Glyoxylate and dicarboxylate metabolism in Bacteroides cellulosilyticus ERR2221326
Subsystem of AGORA2 Bacteroides cellulosilyticus ERR2221326, a genome-scale metabolic model of Bacteroides cellulosilyticus ERR2221326, version 2.01. It holds 5 reactions and 7 genes.

1. Glycolate dehydrogenase (NAD) (GLYCLTDx), EC 1.1.1.26
   glyoxylate + H+ + NADH -> glycolate + NAD+  (cytosol)
   Genes: ERR2221326.contigs.RAST.CDS.3041 and ERR2221326.contigs.RAST.CDS.3041

2. Glycolate Dehydrogenase (NADP) (GLYCLTDy), EC 1.1.1.79
   glyoxylate + H+ + NADPH -> glycolate + NADP+  (cytosol)
   Genes: ERR2221326.contigs.RAST.CDS.3041 and ERR2221326.contigs.RAST.CDS.3041

3. lacaldehyde reductase (S-propane-1,2-diol forming) (LCARS), EC 1.1.1.77
   H+ + (S)-lactaldehyde + NADH <-> (S)-propane-1,2-diol + NAD+  (cytosol)
   Genes: ERR2221326.contigs.RAST.CDS.1602 or ERR2221326.contigs.RAST.CDS.1840

4. Phosphoglycolate Phosphatase (PGLYCP), EC 3.1.3.18
   2-phosphonatoglycolate(3-) + H2O -> glycolate + phosphate  (cytosol)
   Genes: ERR2221326.contigs.RAST.CDS.657 or ERR2221326.contigs.RAST.CDS.2114

5. L(+)-tartrate dehydratase (TARTD), EC 4.2.1.32
   L-tartrate -> H2O + Oxaloacetate  (cytosol)
   Genes: ERR2221326.contigs.RAST.CDS.5552 or ERR2221326.contigs.RAST.CDS.5551